One subsystem of EMBL GEMs Bacillus gottheilii FJAT 2394, a genome-scale metabolic model of Bacillus gottheilii FJAT 2394: 6 reactions and 5 genes.
The model file names no subsystems; reactions are grouped by the subsystem or pathway that their identifiers have in BiGG, VMH, KEGG or MetaCyc, so a group may be only a fragment of its pathway.

reaction | equation | compartment | EC | gene rule | PMID
Adenylate kinase (Inorganic triphosphate) | AMP + Inorganic triphosphate ⇌ ADP + Diphosphate | cytosol | 2.7.4.3 | WP_066441526.1 | -
CMP deaminase | CMP + H+ + H2O → Ammonium + UMP | cytosol | 3.5.4.12 | WP_066443421.1 | -
CTP synthase  NH3 | ATP + Ammonium + UTP → ADP + CTP + 2 H+ + Phosphate | cytosol | 6.3.4.2 | WP_066442292.1 | -
5-Methylcytosine aminohydrolase | H+ + H2O + 5-Methylcytosine ⇌ Ammonium + Thymine | cytosol | 3.5.4.1 | WP_066441826.1 | -
Nicotinamide adenine dinucleotide phosphate cyclase | NADP+ → NMN + 3',5'-cyclic adenosine monophosphate-2'-phosphate | cytosol | - | WP_066451396.1 | -
3',5'-cyclic adenylate-2'-phosphate 2'-phosphatase | H2O + 3',5'-cyclic adenosine monophosphate-2'-phosphate → CAMP + H+ + Phosphate | cytosol | - | - | -

Genes: WP_066441526.1, WP_066443421.1, WP_066442292.1, WP_066441826.1, WP_066451396.1

Subsystem: Nucleotide Metabolism